Ubiquinone biosynthesis in Thermodesulfovibrio yellowstonii DSM 11347

Genome GCF_000020985.1 (Other_Bacteria); 5 of 9 orthologous groups present.

- UbiA, 4-hydroxybenzoate polyprenyltransferase (COG0382; EC 2.5.1.39): THEYE_RS06005 (WP_277915631.1, 285 aa)
- UbiD, 3-polyprenyl-4-hydroxybenzoate decarboxylase catalytic subunit (COG0043; EC 4.1.1.98): THEYE_RS01935 (WP_012545977.1, 481 aa)
- UbiX, 3-polyprenyl-4-hydroxybenzoate decarboxylase partner subunit (COG0163; EC 2.5.1.129): THEYE_RS04860 (WP_012545244.1, 189 aa)
- AarF, Probable protein kinase of UbiI (COG0661): THEYE_RS02795 (WP_012545510.1, 565 aa)
- UbiG, 2-polyprenyl-6-hydroxyphenol methylase (COG2227; EC 2.1.1.222): THEYE_RS10100 (WP_012546270.1, 714 aa)
Not found in this genome: UbiC (COG3161), UbiH (COG0654), COQ7 (COG2941), COQ4 (COG5031)
